Alanine, aspartate and glutamate metabolism in unclassified Lachnospiraceae (metagenomic species pangenome msp_1077)
Subsystem of Gut microbiome atlas model msp_1077, a genome-scale metabolic model of unclassified Lachnospiraceae (metagenomic species pangenome msp_1077). It holds 12 reactions.
The model file names no subsystems; reactions are grouped by the subsystem or pathway that their identifiers have in BiGG, VMH, KEGG or MetaCyc, so a group may be only a fragment of its pathway.

- NADPH + NH3 + 2-Oxoglutarate + H+ → H2O + NADP + L-Glutamate in the cytosol. L-Glutamate:NADP+ oxidoreductase (deaminating) (EC 1.4.1.3, 1.4.1.4), no gene assigned.
- ATP + NH3 + L-Glutamate → ADP + Phosphate + L-Glutamine + H+ in the cytosol. L-Glutamate:ammonia ligase (ADP-forming) (EC 6.3.1.2), no gene assigned.
- NADPH + 2-Oxoglutarate + L-Glutamine + H+ → NADP + 2 L-Glutamate in the cytosol. L-Glutamate:NADP+ oxidoreductase (transaminating) (EC 1.4.1.13), no gene assigned.
- L-Glutamate + H+ → CO2 + GABA in the cytosol. L-Glutamate 1-carboxy-lyase (EC 4.1.1.15, 4.1.1.19), no gene assigned.
- 2-Oxoglutarate + GABA ⇌ L-Glutamate + 4-Oxobutanoate in the cytosol. 4-Aminobutanoate:2-oxoglutarate aminotransferase (EC 2.6.1.19), no gene assigned.
- 2-Oxoglutarate + L-Aspartate ⇌ L-Glutamate + Oxaloacetate in the cytosol. L-Aspartate:2-oxoglutarate aminotransferase (EC 2.6.1.1), no gene assigned.
- H2O + L-Glutamine → NH3 + L-Glutamate in the cytosol. L-Glutamine amidohydrolase (EC 3.5.1.2, 3.5.1.38, 6.3.5.5), no gene assigned.
- H2O + ATP + L-Aspartate + L-Glutamine → PPi + AMP + L-Glutamate + L-Asparagine in the cytosol. L-aspartate:L-glutamine amido-ligase (AMP-forming) (EC 6.3.5.4), no gene assigned.
- L-Glutamine + D-fructose-6-phosphate → L-Glutamate + D-Glucosamine phosphate in the cytosol. L-Glutamine:D-fructose-6-phosphate aminotransferase (hexose (EC 2.6.1.16), no gene assigned.
- ATP + NH3 + L-Aspartate → PPi + AMP + L-Asparagine in the cytosol. L-Aspartate:ammonia ligase (AMP-forming) (EC 6.3.1.1), no gene assigned.
- ATP + L-Aspartate + Citrulline ⇌ PPi + AMP + L-Argininosuccinate in the cytosol. L-Citrulline:L-aspartate ligase (AMP-forming) (EC 6.3.4.5), no gene assigned.
- L-Argininosuccinate → L-Arginine + Fumarate in the cytosol. N-(L-Argininosuccinate) arginie-lyase (EC 4.3.2.1), no gene assigned.